One subsystem of EMBL GEMs Mastigocladus laminosus UU774, a genome-scale metabolic model of Mastigocladus laminosus UU774: 12 reactions and 17 genes.
The model file names no subsystems; reactions are grouped by the subsystem or pathway that their identifiers have in BiGG, VMH, KEGG or MetaCyc, so a group may be only a fragment of its pathway.

reaction | equation | compartment | EC | gene rule | PMID
Aspartate kinase | L-Aspartate + ATP <=> 4-Phospho-L-aspartate + ADP | cytosol | 2.7.2.4 | WP_044452513.1 | -
Aspartate-semialdehyde dehydrogenase | L-Aspartate 4-semialdehyde + NADP+ + Phosphate <=> 4-Phospho-L-aspartate + H+ + NADPH | cytosol | 1.2.1.11 | WP_082068579.1 | -
L-allo-threonine dehydrogenase | L-Allo-threonine + NADP+ <=> L-2-Amino-3-oxobutanoate + H+ + NADPH | cytosol | 1.1.1.381 | WP_016863957.1 or WP_044450343.1 | -
Homoserine dehydrogenase (NADPH) | L-Homoserine + NADP+ <=> L-Aspartate 4-semialdehyde + H+ + NADPH | cytosol | 1.1.1.3 | WP_044446708.1 | -
Dihydrodipicolinate synthase | L-Aspartate 4-semialdehyde + Pyruvate => 2,3-Dihydrodipicolinate + H+ + 2 H2O | cytosol | - | WP_017310252.1 | -
Dihydrodipicolinate reductase (NADPH) | 2,3-Dihydrodipicolinate + H+ + NADPH => NADP+ + 2,3,4,5-Tetrahydrodipicolinate | cytosol | 1.3.1.26 | WP_044452302.1 or WP_072046922.1 | -
Tetrahydrodipicolinate succinylase | H2O + Succinyl-CoA + 2,3,4,5-Tetrahydrodipicolinate => CoA + N-Succinyl-2-L-amino-6-oxoheptanedioate | cytosol | 2.3.1.117 | WP_044451078.1 | -
Succinyl-diaminopimelate desuccinylase | H2O + N-Succinyl-LL-2,6-diaminoheptanedioate => LL-2,6-Diaminoheptanedioate + Succinate | cytosol | 3.5.1.18 | WP_044452430.1 | -
Diaminopimelate epimerase | LL-2,6-Diaminoheptanedioate <=> Meso-2,6-Diaminoheptanedioate | cytosol | 5.1.1.7 | WP_017310325.1 or WP_063769425.1 or WP_072046871.1 | -
Diaminopimelate decarboxylase | Meso-2,6-Diaminoheptanedioate + H+ => CO2 + L-Lysine | cytosol | 4.1.1.20 | WP_044450838.1 or WP_072047108.1 | -
Lysine decarboxylase | H+ + L-Lysine => 1,5-Diaminopentane + CO2 | cytosol | 4.1.1.18 | WP_044452544.1 | -
Threonine synthase | H2O + O-Phospho-L-homoserine => Phosphate + L-Threonine | cytosol | 4.2.3.1 | WP_044451538.1 | -

Genes: WP_082068579.1, WP_044452513.1, WP_016863957.1, WP_044450343.1, WP_044450838.1, WP_072047108.1, WP_017310325.1, WP_063769425.1, WP_072046871.1, WP_044452302.1, WP_072046922.1, WP_017310252.1, WP_044446708.1, WP_044452544.1, WP_044452430.1, WP_044451078.1, WP_044451538.1

Subsystem: Threonine and Lysine Metabolism